Organism: Schrenkiella parvula
Source: MapMan bin assignment (PLAZA 5.0)

Pythosulfokine precursor polypeptide (8):
Sp7g35370, Sp4g01910, Sp6g39010, Sp2g28960, Sp5g12310, Sp4g01960, Sp5g16440, Sp1g11970

Pythosulfokine receptor (3):
Sp2g13600, Sp5g27370, Sp6g15950

MapMan bin: Phytohormone action > signalling peptides > NCRP (non-cysteine-rich-peptide) category > phytosulfokine activity
Identifier: 11.10.1.2
Parent bin: Phytohormone action > signalling peptides > NCRP (non-cysteine-rich-peptide) category
Child terms with annotated genes: Phytohormone action > signalling peptides > NCRP (non-cysteine-rich-peptide) category > phytosulfokine activity > pythosulfokine precursor polypeptide (PSK) (8); Phytohormone action > signalling peptides > NCRP (non-cysteine-rich-peptide) category > phytosulfokine activity > pythosulfokine peptide receptor (PSKR) (3)
